One subsystem of EMBL GEMs Leifsonia xyli 356 LXYL, a genome-scale metabolic model of Leifsonia xyli 356 LXYL: 47 reactions and 18 genes.
The model file names no subsystems; reactions are grouped by the subsystem or pathway that their identifiers have in BiGG, VMH, KEGG or MetaCyc, so a group may be only a fragment of its pathway.

- FAD + Octanoyl-CoA (n-C8:0CoA) <=> FADH2 + Trans-Oct-2-enoyl-CoA in the cytosol. Acyl-CoA dehydrogenase (octanoyl-CoA) (EC 1.3.99.3), no gene assigned.
- (S)-3-Hydroxyoctanoyl-CoA <=> H2O + Trans-Oct-2-enoyl-CoA in the cytosol. 3-hydroxyacyl-CoA dehydratase (3-hydroxyoctanoyl-CoA) (EC 4.2.1.74), encoded by WP_048681422.1 or WP_048681457.1 or WP_048682054.1 or WP_082156622.1.
- Dodecanoyl-CoA (n-C12:0CoA) + FAD => Trans-Dodec-2-enoyl-CoA + FADH2 in the cytosol. Acyl-CoA dehydrogenase (dodecanoyl-CoA) (EC 1.3.99.3), no gene assigned.
- (S)-3-Hydroxydodecanoyl-CoA <=> Trans-Dodec-2-enoyl-CoA + H2O in the cytosol. 3-hydroxyacyl-CoA dehydratase (3-hydroxydodecanoyl-CoA) (EC 4.2.1.74), encoded by WP_048681422.1 or WP_048682054.1 or WP_082156622.1.
- Tetradecenoyl-CoA (n-C14:1CoA) <=> Trans-Tetradec-2-enoyl-CoA in the cytosol. 3-cis-2-trans-enoyl-CoA isomerase (EC 5.3.3.8), encoded by WP_048681422.1.
- (S)-3-Hydroxytetradecanoyl-CoA <=> H2O + Trans-Tetradec-2-enoyl-CoA in the cytosol. 3-hydroxyacyl-CoA dehydratase (3-hydroxytetradecanoyl-CoA) (EC 4.2.1.74), encoded by WP_048681422.1 or WP_048681457.1 or WP_048682054.1 or WP_082156622.1.
- Hexadecenoyl-CoA (n-C16:1CoA) <=> Trans-Hexadec-2-enoyl-CoA in the cytosol. 3-cis-2-trans-enoyl-CoA isomerase (EC 5.3.3.8), encoded by WP_048681422.1.
- (S)-3-Hydroxyhexadecanoyl-CoA <=> H2O + Trans-Hexadec-2-enoyl-CoA in the cytosol. 3-hydroxyacyl-CoA dehydratase (3-hydroxyhexadecanoyl-CoA) (EC 4.2.1.74), encoded by WP_048681422.1 or WP_048681457.1 or WP_048682054.1 or WP_082156622.1.
- Octadecenoyl-CoA (n-C18:1CoA) <=> Trans-Octadec-2-enoyl-CoA in the cytosol. 3-cis-2-trans-enoyl-CoA isomerase (EC 5.3.3.8), encoded by WP_048681422.1.
- (S)-3-Hydroxyoctadecanoyl-CoA <=> H2O + Trans-Octadec-2-enoyl-CoA in the cytosol. 3-hydroxyacyl-CoA dehydratase (3-hydroxyoctadecanoyl-CoA) (EC 4.2.1.134), encoded by WP_048681422.1 or WP_082156622.1.
- 2 Acetyl-CoA <=> Acetoacetyl-CoA + CoA in the cytosol. Acetyl-CoA C-acetyltransferase (EC 2.3.1.9), encoded by WP_048678146.1 or WP_048678287.1 or WP_048681459.1 or WP_048681980.1.
- Acetoacetyl-CoA + H+ + NADH <=> (S)-3-Hydroxybutanoyl-CoA + NAD+ in the cytosol. 3-hydroxyacyl-CoA dehydrogenase (acetoacetyl-CoA) (EC 1.1.1.35), encoded by WP_048681455.1 or WP_082156622.1.
- (S)-3-Hydroxybutanoyl-CoA <=> Crotonoyl-CoA + H2O in the cytosol. 3-hydroxyacyl-CoA dehydratase (3-hydroxybutanoyl-CoA) (EC 4.2.1.55), encoded by WP_048681422.1 or WP_048681457.1 or WP_048682054.1 or WP_082156622.1.
- (S)-3-Hydroxybutanoyl-CoA + NAD+ => Acetoacetyl-CoA + H+ + NADH in the cytosol. 3-hydroxyacyl-CoA dehydrogenase (acetoacetyl-CoA) (EC 1.1.1.35), encoded by WP_048682018.1 or WP_082156622.1.
- Acetoacetyl-CoA + CoA => 2 Acetyl-CoA in the cytosol. 3-ketoacyl-CoA thiolase (EC 2.3.1.9), encoded by WP_048678287.1.
- Acetyl-CoA + Butanoyl-CoA <=> 3-Oxohexanoyl-CoA + CoA in the cytosol. Acetyl-CoA C-acyltransferase (butanoyl-CoA) (r) (EC 2.3.1.9), encoded by WP_048678146.1 or WP_048678287.1.
- 3-Oxohexanoyl-CoA + H+ + NADH <=> (S)-3-Hydroxyhexanoyl-CoA + NAD+ in the cytosol. 3-hydroxyacyl-CoA dehydrogenase (3-oxohexanoyl-CoA) (EC 1.1.1.35), encoded by WP_048681455.1 or WP_082156622.1.
- (S)-3-Hydroxyhexanoyl-CoA <=> H2O + Trans-Hex-2-enoyl-CoA in the cytosol. 3-hydroxyacyl-CoA dehydratase (3-hydroxyhexanoyl-CoA) (EC 4.2.1.74), encoded by WP_048681422.1 or WP_048681457.1 or WP_048682054.1 or WP_082156622.1.
- (S)-3-Hydroxyhexanoyl-CoA + NAD+ => 3-Oxohexanoyl-CoA + H+ + NADH in the cytosol. 3-hydroxyacyl-CoA dehydrogenase (3-oxohexanoyl-CoA) (EC 1.1.1.35), encoded by WP_048682018.1 or WP_082156622.1.
- Acetyl-CoA + Hexanoyl-CoA (n-C6:0CoA) <=> 3-Oxooctanoyl-CoA + CoA in the cytosol. Acetyl-CoA C-acyltransferase (hexanoyl-CoA) (r) (EC 2.3.1.9), encoded by WP_048678146.1 or WP_048678287.1.
- 3-Oxooctanoyl-CoA + H+ + NADH <=> (S)-3-Hydroxyoctanoyl-CoA + NAD+ in the cytosol. 3-hydroxyacyl-CoA dehydrogenase (3-oxooctanoyl-CoA) (EC 1.1.1.35), encoded by WP_048681455.1 or WP_082156622.1.
- (S)-3-Hydroxyoctanoyl-CoA + NAD+ => 3-Oxooctanoyl-CoA + H+ + NADH in the cytosol. 3-hydroxyacyl-CoA dehydrogenase (3-oxooctanoyl-CoA) (EC 1.1.1.35), encoded by WP_048682018.1 or WP_082156622.1.
- Acetyl-CoA + Octanoyl-CoA (n-C8:0CoA) <=> 3-Oxodecanoyl-CoA + CoA in the cytosol. Acetyl-CoA C-acyltransferase (octanoyl-CoA) (r) (EC 2.3.1.9), encoded by WP_048678146.1 or WP_048678287.1.
- 3-Oxodecanoyl-CoA + H+ + NADH <=> (S)-3-Hydroxydecanoyl-CoA + NAD+ in the cytosol. 3-hydroxyacyl-CoA dehydrogenase (3-oxodecanoyl-CoA) (EC 1.1.1.35), encoded by WP_048681455.1 or WP_082156622.1.
- (S)-3-Hydroxydecanoyl-CoA <=> Trans-Dec-2-enoyl-CoA + H2O in the cytosol. 3-hydroxyacyl-CoA dehydratase (3-hydroxydecanoyl-CoA) (EC 4.2.1.74), encoded by WP_048681422.1 or WP_048681457.1 or WP_048682054.1 or WP_082156622.1.
- Decanoyl-CoA (n-C10:0CoA) + FAD <=> Trans-Dec-2-enoyl-CoA + FADH2 in the cytosol. Acyl-CoA dehydrogenase (decanoyl-CoA) (EC 1.3.99.3), no gene assigned.
- (S)-3-Hydroxydecanoyl-CoA + NAD+ => 3-Oxodecanoyl-CoA + H+ + NADH in the cytosol. 3-hydroxyacyl-CoA dehydrogenase (3-oxodecanoyl-CoA) (EC 1.1.1.35), encoded by WP_048682018.1 or WP_082156622.1.
- Acetyl-CoA + Dodecanoyl-CoA (n-C12:0CoA) <=> 3-Oxotetradecanoyl-CoA + CoA in the cytosol. Acetyl-CoA C-acyltransferase (dodecanoyl-CoA) (r) (EC 2.3.1.9), encoded by WP_048678146.1 or WP_048678287.1.
- 3-Oxotetradecanoyl-CoA + H+ + NADH <=> (S)-3-Hydroxytetradecanoyl-CoA + NAD+ in the cytosol. 3-hydroxyacyl-CoA dehydrogenase (3-oxotetradecanoyl-CoA) (EC 1.1.1.35), encoded by WP_048681455.1 or WP_082156622.1.
- (S)-3-Hydroxytetradecanoyl-CoA + NAD+ => 3-Oxotetradecanoyl-CoA + H+ + NADH in the cytosol. 3-hydroxyacyl-CoA dehydrogenase (3-oxotetradecanoyl-CoA) (EC 1.1.1.35), encoded by WP_048682018.1 or WP_082156622.1.
- Acetyl-CoA + Tetradecanoyl-CoA (n-C14:0CoA) <=> 3-Oxohexadecanoyl-CoA + CoA in the cytosol. Acetyl-CoA C-acyltransferase (tetradecanoyl-CoA) (r) (EC 2.3.1.9), encoded by WP_048678146.1 or WP_048678287.1.
- 3-Oxohexadecanoyl-CoA + H+ + NADH <=> (S)-3-Hydroxyhexadecanoyl-CoA + NAD+ in the cytosol. 3-hydroxyacyl-CoA dehydrogenase (3-oxohexadecanoyl-CoA) (EC 1.1.1.35), encoded by WP_048681455.1 or WP_082156622.1.
- (S)-3-Hydroxyhexadecanoyl-CoA + NAD+ => 3-Oxohexadecanoyl-CoA + H+ + NADH in the cytosol. 3-hydroxyacyl-CoA dehydrogenase (3-oxohexadecanoyl-CoA) (EC 1.1.1.35), encoded by WP_048682018.1 or WP_082156622.1.
- 3-Oxooctadecanoyl-CoA + CoA <=> Acetyl-CoA + Palmitoyl-CoA (n-C16:0CoA) in the cytosol. Acetyl-CoA acyltransferase (hexadecanoyl-CoA), (r), encoded by WP_048678287.1.
- Acetyl-CoA + ATP + Bicarbonate => ADP + H+ + Malonyl-CoA + Phosphate in the cytosol. Acetyl-CoA carboxylase (EC 6.4.1.2), no gene assigned.
- Acyl carrier protein + Malonyl-CoA <=> CoA + Malonyl-[acyl-carrier protein] in the cytosol. Malonyl-CoA-ACP transacylase (EC 2.3.1.86), encoded by WP_048678580.1.
- Acetoacetyl-ACP + 14 H+ + 4 Malonyl-[acyl-carrier protein] + 10 NADPH => 4 Acyl carrier protein + 4 CO2 + Dodecanoyl-ACP (n-C12:0ACP) + 5 H2O + 10 NADP+ in the cytosol. Fatty acid biosynthesis (n-C12:0), no gene assigned.
- Acyl carrier protein + Acetyl-CoA <=> Acetyl-ACP + CoA in the cytosol. Acetyl-CoA ACP transacylase (EC 2.3.1.86), encoded by WP_048678094.1 or WP_048678124.1 or WP_048680916.1 or (WP_048678126.1 and WP_048680916.1).
- Acetyl-ACP + H+ + Malonyl-[acyl-carrier protein] => Acyl carrier protein + Acetoacetyl-ACP + CO2 in the cytosol. Beta-ketoacyl-ACP synthase (EC 2.3.1.86), encoded by WP_048678124.1 or WP_048680916.1 or (WP_048678094.1 and WP_048678124.1).
- Dodecanoyl-ACP (n-C12:0ACP) + 2 H+ + Malonyl-[acyl-carrier protein] + NADPH => (R)-3-Hydroxytetradecanoyl-[acyl-carrier protein] + Acyl carrier protein + CO2 + NADP+ in the cytosol. 3-hydroxy-myristoyl-ACP synthesis, encoded by (WP_048678124.1 and WP_048678288.1) or (WP_048678094.1 and WP_048678124.1 and WP_048680962.1) or (WP_048678094.1 and WP_048678124.1 and WP_048681573.1).
- Acetyl-CoA + H+ + Malonyl-[acyl-carrier protein] => Acetoacetyl-ACP + CO2 + CoA in the cytosol. Beta-ketoacyl-ACP synthase (2) (EC 2.3.1.180), encoded by WP_048678124.1 or WP_048680916.1 or (WP_048678094.1 and WP_048678124.1).
- H+ + Malonyl-[acyl-carrier protein] => Acetyl-ACP + CO2 in the cytosol. Malonyl-ACP decarboxylase (EC 4.1.1.87), encoded by WP_048678124.1 or WP_048680916.1.
- 3-Oxododecanoyl-CoA + CoA => Acetyl-CoA + Decanoyl-CoA (n-C10:0CoA) in the cytosol. Acetyl-CoA C-acyltransferase (decanoyl-CoA) (r) (EC 2.3.1.9), encoded by WP_048678146.1 or WP_048678287.1.
- 3-Oxododecanoyl-CoA + H+ + NADH <=> (S)-3-Hydroxydodecanoyl-CoA + NAD+ in the cytosol. 3-hydroxyacyl-CoA dehydrogenase (3-oxododecanoyl-CoA) (EC 1.1.1.35), encoded by WP_048681455.1 or WP_082156622.1.
- (S)-3-Hydroxydodecanoyl-CoA + NAD+ => 3-Oxododecanoyl-CoA + H+ + NADH in the cytosol. 3-hydroxyacyl-CoA dehydrogenase (3-oxododecanoyl-CoA) (EC 1.1.1.35), encoded by WP_048682018.1 or WP_082156622.1.
- 3-Oxooctadecanoyl-CoA + H+ + NADH <=> (S)-3-Hydroxyoctadecanoyl-CoA + NAD+ in the cytosol. 3-hydroxyacyl-CoA dehydrogenase (3-oxooctadecanoyl-CoA), peroxisomal (EC 1.1.1.35), encoded by WP_048681455.1 or WP_082156622.1.
- (S)-3-Hydroxyoctadecanoyl-CoA + NAD+ => 3-Oxooctadecanoyl-CoA + H+ + NADH in the cytosol. 3-hydroxyacyl-CoA dehydrogenase (3-oxooctadecanoyl-CoA) (EC 1.1.1.35), encoded by WP_082156622.1.

Genes: WP_048678146.1, WP_048678287.1, WP_048681459.1, WP_048681980.1, WP_048678094.1, WP_048678124.1, WP_048680916.1, WP_048678126.1, WP_048681422.1, WP_048681457.1, WP_048682054.1, WP_082156622.1, WP_048681455.1, WP_048682018.1, WP_048678288.1, WP_048680962.1, WP_048681573.1, WP_048678580.1

Subsystem: Membrane Lipid Metabolism